Valine, leucine, and isoleucine metabolism in Immundisolibacter cernigliae TR3 2
Subsystem of EMBL GEMs Immundisolibacter cernigliae TR3 2, a genome-scale metabolic model of Immundisolibacter cernigliae TR3 2. It holds 17 reactions and 13 genes.
The model file names no subsystems; reactions are grouped by the subsystem or pathway that their identifiers have in BiGG, VMH, KEGG or MetaCyc, so a group may be only a fragment of its pathway.

reaction | equation | compartment | EC | gene rule | PMID
3-hydroxyisobutyryl-CoA hydrolase | H2O + (S)-3-Hydroxyisobutyryl-CoA -> CoA + H+ + 3-Hydroxy-2-methylpropanoate | cytosol | 3.1.2.4 | - | -
Acetolactate synthase | H+ + 2 Pyruvate -> (S)-2-Acetolactate + CO2 | cytosol | 2.2.1.6 | WP_068807413.1 and WP_068807416.1 | -
Ketol-acid reductoisomerase (2,3-dihydroxy-3-methylbutanoate) | (R)-2,3-Dihydroxy-3-methylbutanoate + NADP+ <-> (S)-2-Acetolactate + H+ + NADPH | cytosol | 1.1.1.86 | WP_068807410.1 | -
Acyl CoA dehydrogenase  isobutyryl CoA | O2 + 2 Isobutyryl-CoA -> 2 H2O + 2 2-Methylprop-2-enoyl-CoA | cytosol | 1.3.99.2 | WP_068803272.1 or WP_068804076.1 | -
Dihydroxy-acid dehydratase (2,3-dihydroxy-3-methylbutanoate) | (R)-2,3-Dihydroxy-3-methylbutanoate -> 3-Methyl-2-oxobutanoate + H2O | cytosol | 4.2.1.9 | WP_068802719.1 | -
2-isopropylmalate synthase | 3-Methyl-2-oxobutanoate + Acetyl-CoA + H2O -> 3-Carboxy-3-hydroxy-4-methylpentanoate + CoA + H+ | cytosol | 2.3.3.13 | WP_068807798.1 or WP_075968140.1 | -
2-isopropylmalate hydratase | 2-Isopropylmaleate + H2O <-> 3-Carboxy-3-hydroxy-4-methylpentanoate | cytosol | 4.2.1.33 | WP_068804472.1 and WP_068804475.1 | -
Valine transaminase | 2-Oxoglutarate + L-Valine <-> 3-Methyl-2-oxobutanoate + L-Glutamate | cytosol | 2.6.1.6 | WP_068806501.1 | -
Isoleucine transaminase | 2-Oxoglutarate + L-Isoleucine <-> (S)-3-Methyl-2-oxopentanoate + L-Glutamate | cytosol | 2.6.1.42 | WP_068806501.1 | -
Leucine transaminase (irreversible) | 4-Methyl-2-oxopentanoate + L-Glutamate -> 2-Oxoglutarate + L-Leucine | cytosol | 2.6.1.67 | WP_068806501.1 | -
3-isopropylmalate dehydrogenase | 3-Carboxy-2-hydroxy-4-methylpentanoate + NAD+ -> 3-Carboxy-4-methyl-2-oxopentanoate + H+ + NADH | cytosol | 1.1.1.85 | WP_068804470.1 | -
2-Oxo-4-methyl-3-carboxypentanoate decarboxylation | 3-Carboxy-4-methyl-2-oxopentanoate + H+ -> 4-Methyl-2-oxopentanoate + CO2 | cytosol | 1.1.1.85 | none (spontaneous) | -
3-isopropylmalate dehydratase | 3-Carboxy-2-hydroxy-4-methylpentanoate <-> 2-Isopropylmaleate + H2O | cytosol | 4.2.1.33 | WP_068804472.1 and WP_068804475.1 | -
L-threonine deaminase | L-Threonine -> 2-Oxobutanoate + Ammonium | cytosol | 4.3.1.19 | WP_068803302.1 | -
2-aceto-2-hydroxybutanoate synthase | 2-Oxobutanoate + H+ + Pyruvate -> (S)-2-Aceto-2-hydroxybutanoate + CO2 | cytosol | 2.2.1.6 | WP_068807413.1 and WP_068807416.1 | -
Ketol-acid reductoisomerase (2-Acetolactate) | (S)-2-Aceto-2-hydroxybutanoate + H+ + NADPH <-> (R)-2,3-Dihydroxy-3-methylpentanoate + NADP+ | cytosol | 1.1.1.86 | WP_068807410.1 | -
Dihydroxy-acid dehydratase (2,3-dihydroxy-3-methylpentanoate) | (R)-2,3-Dihydroxy-3-methylpentanoate -> (S)-3-Methyl-2-oxopentanoate + H2O | cytosol | 4.2.1.9 | WP_068802719.1 | -